A KEGG organism pathway
Organism: Segatella baroniae (Prokaryotes > Bacteria > Bacteroidota > Segatella)
Genes are placed on KEGG's reference pathway by orthology. The organism may not use every step.
Only part of this genome's gene assignments is listed here.

Reaction sequence 1 (genes listed for only part of it)
1. L-Aspartate => Iminoaspartate. L-Aspartate + Oxygen <=> Iminoaspartate + Hydrogen peroxide (R00481, EC 1.4.3.16). Catalysed by L-aspartate oxidase: nadB (L6469_06470).
2. Iminoaspartate => Quinolinate. Quinolinate + 2 H2O + Orthophosphate <=> Iminoaspartate + Glycerone phosphate (R04292, EC 2.5.1.72). Catalysed by quinolinate synthase: nadA (L6469_09000).
3. Quinolinate => Nicotinate D-ribonucleotide. Nicotinate D-ribonucleotide + Diphosphate + CO2 <=> Quinolinate + 5-Phospho-alpha-D-ribose 1-diphosphate (R03348, EC 2.4.2.19). Catalysed by nicotinate-nucleotide pyrophosphorylase (carboxylating): nadC (L6469_02005).
4. Nicotinate D-ribonucleotide <=> Deamino-NAD+. Reaction R03005.
5. Deamino-NAD+ => NAD+. Reaction R00189 or R00257.

Further reactions
- Nicotinate D-ribonucleotide => Nicotinate D-ribonucleoside. Nicotinate D-ribonucleotide + H2O <=> Nicotinate D-ribonucleoside + Orthophosphate (R03346, EC 3.1.3.5). Catalysed by 5'/3'-nucleotidase: surE (L6469_06310).
- Nicotinate D-ribonucleoside <=> Nicotinate. Nicotinate D-ribonucleoside + Orthophosphate <=> Nicotinate + alpha-D-Ribose 1-phosphate + H+ (R02295, EC 2.4.2.1). Catalysed by purine-nucleoside phosphorylase: deoD (L6469_02100).
- Deamino-NAD+ => Nicotinate D-ribonucleotide. Deamino-NAD+ + H2O <=> AMP + Nicotinate D-ribonucleotide (R03004, EC 3.6.1.22). Catalysed by NAD+ diphosphatase: nudC (L6469_02865).
- NAD+ => Nicotinamide D-ribonucleotide. NAD+ + H2O <=> AMP + Nicotinamide D-ribonucleotide (R00103, EC 3.6.1.22). Catalysed by NAD+ diphosphatase: nudC.
- Nicotinamide D-ribonucleotide => Nicotinamide-beta-riboside. Nicotinamide D-ribonucleotide + H2O <=> Nicotinamide-beta-riboside + Orthophosphate (R02323, EC 3.1.3.5). Catalysed by 5'/3'-nucleotidase: surE.
- Nicotinamide-beta-riboside <=> Nicotinamide. Nicotinamide-beta-riboside + Orthophosphate <=> Nicotinamide + alpha-D-Ribose 1-phosphate (R02294, EC 2.4.2.1). Catalysed by purine-nucleoside phosphorylase: deoD.

The pathway described above: Nicotinate and nicotinamide metabolism - Segatella baroniae
KEGG pathway sbao00760
Class: Metabolism > Metabolism of cofactors and vitamins
